# RNA processing > RNA modification > RNA 5'-end processing > RNA cap hypermethylation

Organism: Spirodela polyrhiza
Source: MapMan bin assignment (MapMan store resource 545)

RNA processing > RNA modification > RNA 5'-end processing > RNA cap hypermethylation > trimethylguanosine synthase (TGS1) (2):
- spipo12g0049700
- spipo2g0047000

Identifier: 16.2.1.4
Parent bin: RNA processing > RNA modification > RNA 5'-end processing
Child terms with annotated genes: RNA processing > RNA modification > RNA 5'-end processing > RNA cap hypermethylation > trimethylguanosine synthase (TGS1) (2)
